Pentose phosphate pathway - Mycoplasma phocae
KEGG pathway mpho00030
Organism: Mycoplasma phocae (Prokaryotes > Bacteria > Mycoplasmatota > Metamycoplasma)
The steps and any description are KEGG's general ones. This genome's genes are matched to them by orthology.
Class: Metabolism > Carbohydrate metabolism

The pentose phosphate pathway is a process of glucose turnover that produces NADPH as reducing equivalents and pentoses as essential parts of nucleotides. There are two different phases in the pathway. One is irreversible oxidative phase in which glucose-6P is converted to ribulose-5P by oxidative decarboxylation, and NADPH is generated. The other is reversible non-oxidative phase in which phosphorylated sugars are interconverted to generate xylulose-5P, ribulose-5P, and ribose-5P. Phosphoribosyl pyrophosphate (PRPP) formed from ribose-5P is an activated compound used in the biosynthesis of histidine and purine/pyrimidine nucleotides. This pathway map also shows the Entner-Doudoroff pathway where 6-P-gluconate is dehydrated and then cleaved into pyruvate and glyceraldehyde-3P.

## Pentose phosphate pathway (Pentose phosphate cycle) (module M00004, partly present)
(1) beta-D-Glucose 6-phosphate => D-Glucono-1,5-lactone 6-phosphate. Reaction R02736 or R10907. No gene is listed for this step.
(2) D-Glucono-1,5-lactone 6-phosphate => 6-Phospho-D-gluconate. Reaction R02035. No gene is listed for this step.
(3) 6-Phospho-D-gluconate => D-Ribulose 5-phosphate. Reaction R01528 or R10221. No gene is listed for this step.
(4) D-Ribulose 5-phosphate <=> D-Xylulose 5-phosphate (R01529, EC 5.1.3.1). Catalysed by ribulose-phosphate 3-epimerase: DA803_03085.
(5) From the product of step 3: D-Ribulose 5-phosphate <=> D-Ribose 5-phosphate. D-Ribose 5-phosphate <=> D-Ribulose 5-phosphate (R01056, EC 5.3.1.6). Catalysed by ribose 5-phosphate isomerase B: DA803_01945.
(6) D-Ribose 5-phosphate + D-Xylulose 5-phosphate <=> Sedoheptulose 7-phosphate + D-Glyceraldehyde 3-phosphate. Sedoheptulose 7-phosphate + D-Glyceraldehyde 3-phosphate <=> D-Ribose 5-phosphate + D-Xylulose 5-phosphate (R01641, EC 2.2.1.1). Catalysed by transketolase: DA803_01415.
(7) Sedoheptulose 7-phosphate + D-Glyceraldehyde 3-phosphate <=> D-Erythrose 4-phosphate + D-Fructose 6-phosphate. Reaction R08575. No gene is listed for this step.
(8) D-Erythrose 4-phosphate + D-Xylulose 5-phosphate <=> D-Fructose 6-phosphate + D-Glyceraldehyde 3-phosphate. D-Fructose 6-phosphate + D-Glyceraldehyde 3-phosphate <=> D-Erythrose 4-phosphate + D-Xylulose 5-phosphate (R01067, EC 2.2.1.1). Catalysed by transketolase: DA803_01415.
(9) D-Fructose 6-phosphate <=> alpha-D-Glucose 6-phosphate. alpha-D-Glucose 6-phosphate <=> D-Fructose 6-phosphate (R13199, EC 5.3.1.9). Catalysed by glucose-6-phosphate isomerase: DA803_00080.
(10) alpha-D-Glucose 6-phosphate <=> beta-D-Glucose 6-phosphate (R02739, EC 5.3.1.9). Catalysed by glucose-6-phosphate isomerase: DA803_00080.

## Further reactions
* D-Fructose 1,6-bisphosphate <=> D-Glyceraldehyde 3-phosphate. D-Fructose 1,6-bisphosphate <=> Glycerone phosphate + D-Glyceraldehyde 3-phosphate (R01068, EC 4.1.2.13). Catalysed by fructose-bisphosphate aldolase, class II: DA803_01295.
* D-Ribose 5-phosphate <=> 5-Phospho-alpha-D-ribose 1-diphosphate. ATP + D-Ribose 5-phosphate <=> AMP + 5-Phospho-alpha-D-ribose 1-diphosphate (R01049, EC 2.7.6.1). Catalysed by ribose-phosphate pyrophosphokinase: DA803_00140.
* D-Xylulose 5-phosphate => D-Glyceraldehyde 3-phosphate. D-Xylulose 5-phosphate + Orthophosphate <=> Acetyl phosphate + D-Glyceraldehyde 3-phosphate + H2O (R01621, EC 4.1.2.9). Catalysed by xylulose-5-phosphate/fructose-6-phosphate phosphoketolase: DA803_00695.
* alpha-D-Glucose 6-phosphate <=> beta-D-Fructose 6-phosphate (R02740, EC 5.3.1.9). Catalysed by glucose-6-phosphate isomerase: DA803_00080.
* alpha-D-Ribose 1-phosphate <=> D-Ribose 5-phosphate (R01057, EC 5.4.2.2, 5.4.2.7). Catalysed by phosphoglucomutase: DA803_00410; phosphopentomutase: DA803_02625.
* 2-Deoxy-D-ribose 1-phosphate <=> 2-Deoxy-D-ribose 5-phosphate (R02749, EC 5.4.2.7). Catalysed by phosphopentomutase: DA803_02625.
* 2-Deoxy-D-ribose 5-phosphate <=> D-Glyceraldehyde 3-phosphate. 2-Deoxy-D-ribose 5-phosphate <=> D-Glyceraldehyde 3-phosphate + Acetaldehyde (R01066, EC 4.1.2.4). Catalysed by deoxyribose-phosphate aldolase: deoC (DA803_01885).

## Modules complete in this genome
* PRPP biosynthesis, ribose-5P => PRPP (M00005)
